IMP biosynthesis via salvage pathway in Streptomyces indicus

Class: Purine metabolism. Proteins placed by automatic annotation (unreviewed entries).

Sub-pathway: IMP from hypoxanthine
Step 1 of 1: hypoxanthine phosphoribosyltransferase (EC 2.4.2.8). Genes: SAMN05421806_107240 (A0A1G9BTV2)
  GMP + diphosphate = guanine + 5-phospho-alpha-D-ribose 1-diphosphate [RHEA:25424]
  IMP + diphosphate = hypoxanthine + 5-phospho-alpha-D-ribose 1-diphosphate [RHEA:17973]
